Guanine degradation in Hemiprocne comata

Class: Purine metabolism. Proteins placed by automatic annotation (unreviewed entries).

Sub-pathway: xanthine from guanine
Step 1 of 1: guanine deaminase (EC 3.5.4.3). Genes: Gda (HEMCOM_R11455, A0A7K9D973)
  guanine + H2O + H(+) = xanthine + NH4(+) [RHEA:14665]
